Organism: Araneus ventricosus. Proteins placed by automatic annotation (unreviewed entries).

Member: glycerol-3-phosphate dehydrogenase (NAD(+)) (EC 1.1.1.8). Genes: Gpd1 (AVEN_64076_1, A0A4Y2K1T4)
  sn-glycerol 3-phosphate + NAD(+) = dihydroxyacetone phosphate + NADH + H(+) [RHEA:11092]

Pathway: alpha-glycerophosphate cycle (phospholipid metabolism) in Araneus ventricosus.
